# Citrate cycle (TCA cycle) - Fervidobacterium islandicum
KEGG pathway fia00020
Organism: Fervidobacterium islandicum (Prokaryotes > Bacteria > Thermotogota > Fervidobacterium)
Genes are placed on KEGG's reference pathway by orthology. The organism may not use every step.
Class: Metabolism > Carbohydrate metabolism

## Citrate cycle, second carbon oxidation, 2-oxoglutarate => oxaloacetate (module M00011, partly present)
(1) 2-Oxoglutarate + Enzyme N6-(lipoyl)lysine => [Dihydrolipoyllysine-residue succinyltransferase] S-succinyldihydrolipoyllysine. Reaction R00621 then R03316 or R01700. No gene is listed for this step.
(2) [Dihydrolipoyllysine-residue succinyltransferase] S-succinyldihydrolipoyllysine <=> Succinyl-CoA + Enzyme N6-(dihydrolipoyl)lysine. Reaction R02570. No gene is listed for this step.
(3) Enzyme N6-(dihydrolipoyl)lysine <=> Enzyme N6-(lipoyl)lysine. Enzyme N6-(dihydrolipoyl)lysine + NAD+ <=> Enzyme N6-(lipoyl)lysine + NADH + H+ (R07618, EC 1.8.1.4). Catalysed by dihydrolipoyl dehydrogenase: lpdA (NA23_03995).
* Alternative to steps 1-2: 2-Oxoglutarate <=> Succinyl-CoA. 2 Reduced ferredoxin + Succinyl-CoA + CO2 + 2 H+ <=> 2 Oxidized ferredoxin + 2-Oxoglutarate + CoA (R01197, EC 1.2.7.11, 1.2.7.3). Catalysed by 2-oxoglutarate/2-oxoacid ferredoxin oxidoreductase subunit alpha: NA23_01795, NA23_02050, NA23_08065; 2-oxoglutarate/2-oxoacid ferredoxin oxidoreductase subunit beta: NA23_01790, NA23_02055, NA23_05625; 2-oxoglutarate ferredoxin oxidoreductase subunit delta: NA23_02045, NA23_08070; 2-oxoglutarate ferredoxin oxidoreductase subunit gamma: NA23_02060, NA23_05620.
(4) Succinyl-CoA <=> Succinate. ATP + Succinate + CoA <=> ADP + Orthophosphate + Succinyl-CoA (R00405, EC 6.2.1.5). Catalysed by succinyl-CoA synthetase alpha subunit: NA23_01815; succinyl-CoA synthetase beta subunit: NA23_01810.
(5) Succinate <=> Fumarate. Reaction R02164. No gene is listed for this step.
(6) Fumarate <=> (S)-Malate. (S)-Malate <=> Fumarate + H2O (R01082, EC 4.2.1.2). Catalysed by fumarate hydratase subunit alpha: NA23_03415; fumarate hydratase subunit beta: NA23_03410.
(7) (S)-Malate => Oxaloacetate. Reaction R00342 or R00361. No gene is listed for this step.

## Further reactions
* Pyruvate <=> Acetyl-CoA. 2 Reduced ferredoxin + Acetyl-CoA + CO2 + 2 H+ <=> 2 Oxidized ferredoxin + Pyruvate + CoA (R01196, EC 1.2.7.1, 1.2.7.11). Catalysed by pyruvate ferredoxin oxidoreductase alpha subunit: porA (NA23_05995); pyruvate ferredoxin oxidoreductase beta subunit: NA23_05990; pyruvate ferredoxin oxidoreductase delta subunit: NA23_06000; pyruvate ferredoxin oxidoreductase gamma subunit: NA23_06005; 2-oxoglutarate/2-oxoacid ferredoxin oxidoreductase subunit alpha: NA23_01795, NA23_02050, NA23_08065; 2-oxoglutarate/2-oxoacid ferredoxin oxidoreductase subunit beta: NA23_01790, NA23_02055, NA23_05625.
* Oxaloacetate => Phosphoenolpyruvate. ATP + Oxaloacetate <=> ADP + Phosphoenolpyruvate + CO2 (R00341, EC 4.1.1.49). Catalysed by phosphoenolpyruvate carboxykinase (ATP): NA23_09150.

## Modules complete in this genome
* Gluconeogenesis, oxaloacetate => fructose-6P (M00003)
* Pyruvate oxidation, pyruvate => acetyl-CoA (M00307)
